MapMan bin: Coenzyme metabolism > tetrapyrrole biosynthesis > 5-aminolevulinic acid formation
Species: Oryza sativa Japonica Group
Database: MapMan bin assignment (MapMan store resource 541)
Identifier: 7.12.1
Parent bin: Coenzyme metabolism > tetrapyrrole biosynthesis
Child terms with annotated genes: Coenzyme metabolism > tetrapyrrole biosynthesis > 5-aminolevulinic acid formation > glutamyl-tRNA synthetase (GluRS) (1); Coenzyme metabolism > tetrapyrrole biosynthesis > 5-aminolevulinic acid formation > glutamyl-tRNA reductase activity (4); Coenzyme metabolism > tetrapyrrole biosynthesis > 5-aminolevulinic acid formation > glutamate-1-semialdehyde-2,1-aminomutase (GSA) (1)

Coenzyme metabolism > tetrapyrrole biosynthesis > 5-aminolevulinic acid formation > glutamyl-tRNA synthetase (GluRS) (1):
LOC4328118

Coenzyme metabolism > tetrapyrrole biosynthesis > 5-aminolevulinic acid formation > glutamyl-tRNA reductase activity (4):
LOC4329811 LOC4349044 LOC4345098 LOC4324026

Coenzyme metabolism > tetrapyrrole biosynthesis > 5-aminolevulinic acid formation > glutamate-1-semialdehyde-2,1-aminomutase (GSA) (1):
- LOC4346136 (glutamate-1-semialdehyde 2,1-aminomutase, chloroplastic-like)
